A KEGG organism pathway
Organism: Halocatena salina (Prokaryotes > Archaea > Methanobacteriota > Halocatena)
The steps and any description are KEGG's general ones. This genome's genes are matched to them by orthology.

Reaction sequence 1:
1. Glycerone phosphate <=> D-Glyceraldehyde 3-phosphate. D-Glyceraldehyde 3-phosphate <=> Glycerone phosphate (R01015, EC 5.3.1.1). Catalysed by triosephosphate isomerase (TIM): tpiA (MW046_00910).
2. D-Glyceraldehyde 3-phosphate <=> 3-Phospho-D-glyceroyl phosphate. D-Glyceraldehyde 3-phosphate + Orthophosphate + NAD+ <=> 3-Phospho-D-glyceroyl phosphate + NADH + H+ (R01061, EC 1.2.1.59). Catalysed by glyceraldehyde-3-phosphate dehydrogenase (NAD(P)+) (phosphorylating): MW046_10245. Alternatively: D-Glyceraldehyde 3-phosphate + Orthophosphate + NADP+ <=> 3-Phospho-D-glyceroyl phosphate + NADPH + H+ (R01063, EC 1.2.1.59). Catalysed by glyceraldehyde-3-phosphate dehydrogenase (NAD(P)+) (phosphorylating): MW046_10245.
3. 3-Phospho-D-glyceroyl phosphate <=> 3-Phospho-D-glycerate. ATP + 3-Phospho-D-glycerate <=> ADP + 3-Phospho-D-glyceroyl phosphate (R01512, EC 2.7.2.3). Catalysed by phosphoglycerate kinase: MW046_04530.
4. 3-Phospho-D-glycerate <=> 2-Phospho-D-glycerate. 2-Phospho-D-glycerate <=> 3-Phospho-D-glycerate (R01518, EC 5.4.2.12). Catalysed by 2,3-bisphosphoglycerate-independent phosphoglycerate mutase: gpmI (MW046_04970).
5. 2-Phospho-D-glycerate <=> Phosphoenolpyruvate. 2-Phospho-D-glycerate <=> Phosphoenolpyruvate + H2O (R00658, EC 4.2.1.11). Catalysed by enolase 1/2/3: eno (MW046_02205).
6. Phosphoenolpyruvate => Pyruvate. ATP + Pyruvate <=> ADP + Phosphoenolpyruvate (R00200, EC 2.7.1.40). Catalysed by pyruvate kinase: pyk (MW046_08355).

Reaction sequence 2:
1. Pyruvate + Thiamin diphosphate => 2-(alpha-Hydroxyethyl)thiamine diphosphate. Pyruvate + Thiamin diphosphate <=> 2-(alpha-Hydroxyethyl)thiamine diphosphate + CO2 (R00014, EC 1.2.4.1). Catalysed by pyruvate dehydrogenase E1 component subunit alpha: MW046_18420, MW046_02430, MW046_06730, pdhA (MW046_07905); pyruvate dehydrogenase E1 component subunit beta: MW046_18425, MW046_07900.
2. 2-(alpha-Hydroxyethyl)thiamine diphosphate + Enzyme N6-(lipoyl)lysine <=> [Dihydrolipoyllysine-residue acetyltransferase] S-acetyldihydrolipoyllysine + Thiamin diphosphate (R03270, EC 1.2.4.1). Catalysed by pyruvate dehydrogenase E1 component subunit alpha: MW046_18420, MW046_02430, MW046_06730, pdhA; pyruvate dehydrogenase E1 component subunit beta: MW046_18425, MW046_07900.
3. [Dihydrolipoyllysine-residue acetyltransferase] S-acetyldihydrolipoyllysine <=> Acetyl-CoA + Enzyme N6-(dihydrolipoyl)lysine. Acetyl-CoA + Enzyme N6-(dihydrolipoyl)lysine <=> CoA + [Dihydrolipoyllysine-residue acetyltransferase] S-acetyldihydrolipoyllysine (R02569, EC 2.3.1.12). Catalysed by pyruvate dehydrogenase E2 component (dihydrolipoyllysine-residue acetyltransferase): MW046_18430, MW046_07895.
Alternative to steps 1-3: Pyruvate => Acetyl-CoA. Pyruvate + CoA + NAD+ <=> Acetyl-CoA + CO2 + NADH + H+ (R00209, EC 1.2.1.104). Catalysed by pyruvate dehydrogenase E1 component subunit alpha: MW046_18420, MW046_02430, MW046_06730, pdhA; pyruvate dehydrogenase E1 component subunit beta: MW046_18425, MW046_07900; dihydrolipoyl dehydrogenase: lpdA (MW046_07890); pyruvate dehydrogenase E2 component (dihydrolipoyllysine-residue acetyltransferase): MW046_18430, MW046_07895. Alternatively: 2 Reduced ferredoxin + Acetyl-CoA + CO2 + 2 H+ <=> 2 Oxidized ferredoxin + Pyruvate + CoA (R01196, EC 1.2.7.1, 1.2.7.11). Catalysed by pyruvate ferredoxin oxidoreductase alpha subunit: MW046_04140; pyruvate ferredoxin oxidoreductase beta subunit: MW046_04135; 2-oxoglutarate/2-oxoacid ferredoxin oxidoreductase subunit alpha: MW046_03750; 2-oxoglutarate/2-oxoacid ferredoxin oxidoreductase subunit beta: MW046_03755.
4. Enzyme N6-(dihydrolipoyl)lysine <=> Enzyme N6-(lipoyl)lysine. Enzyme N6-(dihydrolipoyl)lysine + NAD+ <=> Enzyme N6-(lipoyl)lysine + NADH + H+ (R07618, EC 1.8.1.4). Catalysed by dihydrolipoyl dehydrogenase: lpdA.

Reaction sequence 3 (genes listed for only part of it):
1. alpha-D-Glucose => alpha-D-Glucose 6-phosphate. ATP + alpha-D-Glucose <=> ADP + alpha-D-Glucose 6-phosphate (R01786, EC 2.7.1.2). Catalysed by glucokinase: MW046_06900.
2. alpha-D-Glucose 6-phosphate <=> D-Fructose 6-phosphate (R13199, EC 5.3.1.9). Catalysed by glucose-6-phosphate isomerase: MW046_05365.
3. D-Fructose 6-phosphate => D-Fructose 1,6-bisphosphate. Reaction R00756 or R05805. No gene is listed for this step.
4. D-Fructose 1,6-bisphosphate <=> Glycerone phosphate + D-Glyceraldehyde 3-phosphate (R01068, EC 4.1.2.13). Catalysed by fructose-bisphosphate aldolase, class I: MW046_06280; fructose-bisphosphate aldolase / 2-amino-3,7-dideoxy-D-threo-hept-6-ulosonate synthase: MW046_10360.
5. Glycerone phosphate <=> D-Glyceraldehyde 3-phosphate. Reaction R01015 (tpiA), as in step 1 of reaction sequence 1.
6. D-Glyceraldehyde 3-phosphate <=> 3-Phospho-D-glyceroyl phosphate. Reaction R01061 (MW046_10245), as in step 2 of reaction sequence 1. Alternatively: Reaction R01063 (MW046_10245), as in step 2 of reaction sequence 1.
7. 3-Phospho-D-glyceroyl phosphate <=> 3-Phospho-D-glycerate. Reaction R01512 (MW046_04530), as in step 3 of reaction sequence 1.
8. 3-Phospho-D-glycerate <=> 2-Phospho-D-glycerate. Reaction R01518 (gpmI), as in step 4 of reaction sequence 1.
9. 2-Phospho-D-glycerate <=> Phosphoenolpyruvate. Reaction R00658 (eno), as in step 5 of reaction sequence 1.
10. Phosphoenolpyruvate => Pyruvate. Reaction R00200 (pyk), as in step 6 of reaction sequence 1.

Further reactions:
D-Fructose 1,6-bisphosphate => D-Fructose 6-phosphate. D-Fructose 1,6-bisphosphate + H2O <=> D-Fructose 6-phosphate + Orthophosphate (R00762, EC 3.1.3.11). Catalysed by fructose-1,6-bisphosphatase I: MW046_06275.
beta-D-Glucose => beta-D-Glucose 6-phosphate. ATP + beta-D-Glucose <=> ADP + beta-D-Glucose 6-phosphate (R01600, EC 2.7.1.2). Catalysed by glucokinase: MW046_06900.
alpha-D-Glucose 6-phosphate <=> beta-D-Glucose 6-phosphate (R02739, EC 5.3.1.9). Catalysed by glucose-6-phosphate isomerase: MW046_05365.
alpha-D-Glucose 6-phosphate <=> beta-D-Fructose 6-phosphate (R02740, EC 5.3.1.9). Catalysed by glucose-6-phosphate isomerase: MW046_05365.
D-Glyceraldehyde 3-phosphate => 3-Phospho-D-glycerate. D-Glyceraldehyde 3-phosphate + NADP+ + H2O <=> 3-Phospho-D-glycerate + NADPH + H+ (R01058, EC 1.2.1.90). Catalysed by glyceraldehyde-3-phosphate dehydrogenase [NAD(P)+]: MW046_16535, MW046_08360.
D-Glyceraldehyde 3-phosphate => 3-Phospho-D-glycerate. D-Glyceraldehyde 3-phosphate + NAD+ + H2O <=> 3-Phospho-D-glycerate + NADH + H+ (R10860, EC 1.2.1.90). Catalysed by glyceraldehyde-3-phosphate dehydrogenase [NAD(P)+]: MW046_16535, MW046_08360.
Pyruvate <=> Phosphoenolpyruvate. ATP + Pyruvate + H2O <=> AMP + Phosphoenolpyruvate + Orthophosphate (R00199, EC 2.7.9.2). Catalysed by pyruvate, water dikinase: ppsA (MW046_07160).
Acetate => Acetyl-CoA. ATP + Acetate + CoA <=> AMP + Diphosphate + Acetyl-CoA (R00235, EC 6.2.1.1). Catalysed by acetyl-CoA synthetase: MW046_17885, acs (MW046_02815), MW046_06180.
Acetaldehyde <=> Acetate. Acetaldehyde + NAD+ + H2O <=> Acetate + NADH + H+ (R00710, EC 1.2.1.3). Catalysed by aldehyde dehydrogenase (NAD+): MW046_18255, MW046_13800, MW046_15215, MW046_09770, MW046_09775, MW046_10220.
Ethanol <=> Acetaldehyde. Ethanol + NAD+ <=> Acetaldehyde + NADH + H+ (R00754, EC 1.1.1.1). Catalysed by alcohol dehydrogenase: MW046_08885; alcohol dehydrogenase, propanol-preferring: MW046_04620.
D-Glucose 1-phosphate <=> alpha-D-Glucose 6-phosphate (R00959, EC 5.4.2.2). Catalysed by phosphomannomutase / phosphoglucomutase: glmM (MW046_06815).

Compounds on the reference map, across all species:
Pyruvate; Acetyl-CoA; D-Glucose; Acetate; Oxaloacetate; Thiamin diphosphate; Phosphoenolpyruvate; Acetaldehyde; D-Fructose 6-phosphate; D-Glucose 1-phosphate; Glycerone phosphate; D-Glyceraldehyde 3-phosphate; (S)-Lactate; 3-Phospho-D-glycerate; beta-D-Glucose; 3-Phospho-D-glyceroyl phosphate; alpha-D-Glucose; D-Fructose 1,6-bisphosphate; Ethanol; 2-Phospho-D-glycerate; alpha-D-Glucose 6-phosphate; 2,3-Bisphospho-D-glycerate; beta-D-Glucose 6-phosphate; Salicin; 2-(alpha-Hydroxyethyl)thiamine diphosphate; Arbutin; Arbutin 6-phosphate; Salicin 6-phosphate; Enzyme N6-(lipoyl)lysine; Enzyme N6-(dihydrolipoyl)lysine; [Dihydrolipoyllysine-residue acetyltransferase] S-acetyldihydrolipoyllysine

The pathway described above: Glycolysis / Gluconeogenesis - Halocatena salina
KEGG pathway haad00010
Class: Metabolism > Carbohydrate metabolism

Glycolysis is the process of converting glucose into pyruvate and generating small amounts of ATP (energy) and NADH (reducing power). It is a central pathway that produces important precursor metabolites: six-carbon compounds of glucose-6P and fructose-6P and three-carbon compounds of glycerone-P, glyceraldehyde-3P, glycerate-3P, phosphoenolpyruvate, and pyruvate. Acetyl-CoA, another important precursor metabolite, is produced by oxidative decarboxylation of pyruvate. When the enzyme genes of this pathway are examined in completely sequenced genomes, the reaction steps of three-carbon compounds from glycerone-P to pyruvate form a conserved core module, which is found in almost all organisms and which sometimes contains operon structures in bacterial genomes. Gluconeogenesis is a synthesis pathway of glucose from noncarbohydrate precursors. It is essentially a reversal of glycolysis with minor variations of alternative paths.

Modules complete in this genome:
Glycolysis, core module involving three-carbon compounds (M00002)
Pyruvate oxidation, pyruvate => acetyl-CoA (M00307)

Related pathways:
Citrate cycle (TCA cycle); Pentose phosphate pathway; Starch and sucrose metabolism; Pyruvate metabolism; Propanoate metabolism; Carbon fixation by Calvin cycle
